Vesicle trafficking > endocytic trafficking > Retromer-mediated protein recycling > regulatory factor (SNX2)
Saccharum spontaneum, MapMan bin assignment (PLAZA 5.0)

Identifier: 22.4.2.3
Parent bin: Vesicle trafficking > endocytic trafficking > Retromer-mediated protein recycling

Genes assigned to this bin (11):
Sspon.07G0010190-4D Sspon.03G0003580-3C Sspon.07G0010190-1A Sspon.03G0003590-1P Sspon.07G0010190-3C Sspon.03G0003580-1A Sspon.03G0003590-4P Sspon.03G0003580-2B Sspon.07G0010190-2B Sspon.03G0003580-4D Sspon.07G0010190-1P
